Lipoteichoic acid biosynthesis in Lacticaseibacillus pantheris DSM 15945 = JCM 12539 = NBRC 106106

Class: Cell wall biogenesis. Proteins placed by automatic annotation (unreviewed entries).

Member: D-alanine--[D-alanyl-carrier protein] ligase (EC 6.2.1.54). Genes: dltA (FC50_GL002195, A0A0R1U2S5)
  holo-[D-alanyl-carrier protein] + D-alanine + ATP = D-alanyl-[D-alanyl-carrier protein] + AMP + diphosphate [RHEA:55132]
Other members. Genes: FC50_GL002192 (A0A0R1U2M8), dltC (FC50_GL002193, A0A0R1U2R0), FC50_GL002194 (A0A0R1U3P3)
